16bestgem Fragilariopsis cylindrus: PWY-8346
Organism: Fragilariopsis cylindrus
4 reactions and 10 genes.

reaction | equation | compartment | EC | gene rule | PMID
GLUTAMATE-SYNTHASE-FERREDOXIN-RXN: L-glutamate:ferredoxin oxidoreductase (transaminating) | 2-oxoglutarate + L-glutamine + 2 a reduced ferredoxin [iron-sulfur] cluster + 2 H+ => 2 L-glutamate + 2 an oxidized ferredoxin [iron-sulfur] cluster | cytosol | - | (FRACYDRAFT_225787) or (FRACYDRAFT_207456 and FRACYDRAFT_260715) or (FRACYDRAFT_167114) | -
GABATRANSAM-RXN: 4-aminobutyrate transaminase | 4-aminobutanoate + 2-oxoglutarate <=> L-glutamate + succinate semialdehyde | cytosol | - | (FRACYDRAFT_212372) or (FRACYDRAFT_275149) | -
GLUTDECARBOX-RXN: L-Glutamate 1-carboxy-lyase | H+ + L-glutamate => CO2 + 4-aminobutanoate | cytosol | - | (FRACYDRAFT_157509) or (FRACYDRAFT_157950) or (FRACYDRAFT_235034) | -
SUCCINATE-SEMIALDEHYDE-DEHYDROGENASE-RXN: Succinate-semialdehyde:NAD+ oxidoreductase | succinate semialdehyde + H2O + NAD+ => succinate + NADH + 2 H+ | cytosol | - | FRACYDRAFT_275063 | -

Genes: FRACYDRAFT_212372, FRACYDRAFT_275149, FRACYDRAFT_225787, FRACYDRAFT_207456, FRACYDRAFT_260715, FRACYDRAFT_167114, FRACYDRAFT_157509, FRACYDRAFT_157950, FRACYDRAFT_235034, FRACYDRAFT_275063